Alanine and Aspartate Metabolism in Humibacter albus DSM 18994
Subsystem of EMBL GEMs Humibacter albus DSM 18994, a genome-scale metabolic model of Humibacter albus DSM 18994. It holds 6 reactions and 7 genes.
The model file names no subsystems; reactions are grouped by the subsystem or pathway that their identifiers have in BiGG, VMH, KEGG or MetaCyc, so a group may be only a fragment of its pathway.

reaction | equation | compartment | EC | gene rule | PMID
Alanine racemase | L-Alanine <=> D-Alanine | cytosol | 5.1.1.1 | WP_026940215.1 | -
L-alanine transaminase | 2-Oxoglutarate + L-Alanine <=> L-Glutamate + Pyruvate | cytosol | 2.6.1.2 | WP_022900619.1 | -
Aspartate transaminase | 2-Oxoglutarate + L-Aspartate <=> L-Glutamate + Oxaloacetate | cytosol | 2.6.1.1 | WP_022901163.1 or WP_022902091.1 | -
E L-alanine-alpha-keto acid aminotransferase | L-Alanine + Oxaloacetate <=> L-Aspartate + Pyruvate | cytosol | 2.6.1.12 | WP_084485669.1 | -
L-aspartate oxidase | L-Aspartate + H2O + O2 => Hydrogen peroxide + Ammonium + Oxaloacetate | cytosol | 1.4.3.2 | WP_084485829.1 | -
L-aspartase | L-Aspartate => Fumarate + Ammonium | cytosol | 4.3.1.1 | WP_051143284.1 | -